# Protein modification > phosphorylation > STE protein kinase superfamily

Organism: Cenchrus purpureus
Source: MapMan bin assignment (PLAZA 5.0)

Protein modification > phosphorylation > STE protein kinase superfamily > protein kinase (MAPKK) (35):
GWHGAORA002048, GWHGAORA002086, GWHGAORA004732, GWHGAORA008416, GWHGAORA017007, GWHGAORA017348, GWHGAORA017387, GWHGAORA018515, GWHGAORA018517, GWHGAORA019383, GWHGAORA019385, GWHGAORA024886, GWHGAORA025144, GWHGAORA025559, GWHGAORA026796, GWHGAORA031778, GWHGAORA032469, GWHGAORA036474, GWHGAORA039615, GWHGAORA039663, GWHGAORA043896, GWHGAORA043986, GWHGAORA043987, GWHGAORA044647, GWHGAORA051210,
GWHGAORA051212, GWHGAORA051232, GWHGAORA053288, GWHGAORA053624, GWHGAORA055131, GWHGAORA060324, GWHGAORA060610, GWHGAORA061067, GWHGAORA064968, GWHGAORA064970

Protein modification > phosphorylation > STE protein kinase superfamily > protein kinase (MAP3K-MEKK) (25):
GWHGAORA002182, GWHGAORA008232, GWHGAORA011686, GWHGAORA014366, GWHGAORA016208, GWHGAORA019326, GWHGAORA019738, GWHGAORA020962, GWHGAORA021853, GWHGAORA022933, GWHGAORA023532, GWHGAORA024008, GWHGAORA024747, GWHGAORA042335, GWHGAORA050820, GWHGAORA051301, GWHGAORA051302, GWHGAORA055372, GWHGAORA059417, GWHGAORA060154, GWHGAORA060940, GWHGAORA061715, GWHGAORA062627, GWHGAORA063467, GWHGAORA064633

Protein modification > phosphorylation > STE protein kinase superfamily > protein kinase (MAP4K) (16):
- GWHGAORA002536
- GWHGAORA006990
- GWHGAORA015563
- GWHGAORA015573
- GWHGAORA016359
- GWHGAORA018631
- GWHGAORA019669
- GWHGAORA025578
- GWHGAORA025949
- GWHGAORA037441
- GWHGAORA048795
- GWHGAORA051995
- GWHGAORA054135
- GWHGAORA061082
- GWHGAORA064184
- GWHGAORA064740

Protein modification > phosphorylation > STE protein kinase superfamily > protein kinase (MAP3K-WNK) (22):
- GWHGAORA049274
- GWHGAORA005376
- GWHGAORA060213
- GWHGAORA011327
- GWHGAORA060207
- GWHGAORA006465
- GWHGAORA064067
- GWHGAORA049218
- GWHGAORA024785
- GWHGAORA049354
- GWHGAORA006556
- GWHGAORA005680
- GWHGAORA005394
- GWHGAORA046898
- GWHGAORA004689
- GWHGAORA009474
- GWHGAORA039695
- GWHGAORA040109
- GWHGAORA042830
- GWHGAORA006536
- GWHGAORA009496
- GWHGAORA004779

Identifier: 18.4.2
Parent bin: Protein modification > phosphorylation
Child terms with annotated genes: Protein modification > phosphorylation > STE protein kinase superfamily > protein kinase (MAPKK) (35); Protein modification > phosphorylation > STE protein kinase superfamily > protein kinase (MAP3K-MEKK) (25); Protein modification > phosphorylation > STE protein kinase superfamily > protein kinase (MAP4K) (16); Protein modification > phosphorylation > STE protein kinase superfamily > protein kinase (MAP3K-WNK) (22)
